Pathway: Novobiocin biosynthesis - Crenobacter cavernae
KEGG pathway ccah00401
Organism: Crenobacter cavernae (Prokaryotes > Bacteria > Betaproteobacteria > Crenobacter)
The steps and any description are KEGG's general ones. This genome's genes are matched to them by orthology.
Class: Metabolism > Biosynthesis of other secondary metabolites

Reactions:
* L-Tyrosine <=> 3-(4-Hydroxyphenyl)pyruvate. L-Tyrosine + 2-Oxoglutarate <=> 3-(4-Hydroxyphenyl)pyruvate + L-Glutamate (R00734, EC 2.6.1.57, 2.6.1.9). Catalysed by histidinol-phosphate aminotransferase: DWG20_06775, DWG20_13195; aromatic-amino-acid transaminase: DWG20_04715, DWG20_11585.
* Prephenate => 3-(4-Hydroxyphenyl)pyruvate. Prephenate + NAD+ <=> 3-(4-Hydroxyphenyl)pyruvate + CO2 + NADH + H+ (R01728, EC 1.3.1.12). Catalysed by prephenate dehydrogenase: DWG20_09755.
